EMBL GEMs Roseovarius tolerans DSM 11457: Transport, Outer Membrane Porin
Organism: Roseovarius tolerans DSM 11457
65 reactions and 5 genes.
The model file names no subsystems; reactions are grouped by the subsystem or pathway that their identifiers have in BiGG, VMH, KEGG or MetaCyc, so a group may be only a fragment of its pathway.

1. LalaDgluMdap (tripeptide) transport via diffusion (extracellular to periplasm) (3PEPTtex)
   L-alanine-D-glutamate-meso-2,6-diaminoheptanedioate [extracellular space] <=> L-alanine-D-glutamate-meso-2,6-diaminoheptanedioate [periplasm]

2. Cisaconitat transport via diffusion extracellular to periplasm (ACONCtex)
   Cis-Aconitate [extracellular space] <=> Cis-Aconitate [periplasm]

3. Acetate transport via diffusion (extracellular to periplasm) (ACtex)
   Acetate [extracellular space] <=> Acetate [periplasm]
   Genes: WP_074786267.1 or WP_083398095.1

4. Agmatine transport via diffusion (extracellular to periplasm) (AGMtex)
   Agmatine [extracellular space] <=> Agmatine [periplasm]

5. Allantoin transport via diffusion (extracellular to periplasm) (ALLTNtex)
   Allantoin [extracellular space] <=> Allantoin [periplasm]

6. GlcNAc-anhMurNAc transport via diffusion (extracellular to periplasm) (ANHGMtex)
   N-Acetyl-D-glucosamine(anhydrous)N-Acetylmuramic acid [extracellular space] <=> N-Acetyl-D-glucosamine(anhydrous)N-Acetylmuramic acid [periplasm]

7. Arsenite transport via diffusion (extracellular to periplasm) (ASO3tex)
   Arsenite [extracellular space] <=> Arsenite [periplasm]

8. L-aspartate transport via diffusion (extracellular to periplasm) (ASPtex)
   L-Aspartate [extracellular space] <=> L-Aspartate [periplasm]

9. Butyrate transport via diffusion (extracellular to periplasm) (BUTtex)
   Butyrate (n-C4:0) [extracellular space] <=> Butyrate (n-C4:0) [periplasm]
   Genes: WP_074786267.1 or WP_083398095.1

10. Calcium (Ca+2) transport via diffusion (extracellular to periplasm) (CA2tex), EC 3.6.3.8
   Calcium [extracellular space] <=> Calcium [periplasm]
   Genes: WP_074786267.1 or WP_083398095.1

11. Cadmium (Cd+2) transport via diffusion (extracellular to periplasm) (CD2tex)
   Cadmium [extracellular space] <=> Cadmium [periplasm]
   Genes: WP_074786267.1 or WP_083398095.1

12. Chloride (Cl-1) transport via diffusion (extracellular to periplasm) (CLtex)
   Chloride [extracellular space] <=> Chloride [periplasm]
   Genes: WP_074786267.1 or WP_083398095.1

13. CO2 transport via diffusion (extracellular to periplasm) (CO2tex)
   CO2 [extracellular space] <=> CO2 [periplasm]
   Genes: WP_074786267.1 or WP_083398095.1

14. Cobalt (Co+2) transport via diffusion (extracellular to periplasm) (COBALT2tex)
   Co2+ [extracellular space] <=> Co2+ [periplasm]
   Genes: WP_074786267.1 or WP_083398095.1

15. Copper (Cu+2) transport via diffusion (extracellular to periplasm) (CU2tex)
   Cu2+ [extracellular space] <=> Cu2+ [periplasm]
   Genes: WP_074786267.1 or WP_083398095.1

16. Copper (Cu+1) transport via diffusion (extracellular to periplasm) (CUtex)
   Cu+ [extracellular space] <=> Cu+ [periplasm]
   Genes: WP_074786267.1 or WP_083398095.1

17. D-Alanine transport via diffusion (extracellular to periplasm) (DALAtex)
   D-Alanine [extracellular space] <=> D-Alanine [periplasm]

18. Decanoate transport via diffusion (extracellular to periplasm) (DCAtex)
   Decanoate (n-C10:0) [extracellular space] <=> Decanoate (n-C10:0) [periplasm]

19. Ethanol transport via diffusion (extracellular to periplasm) (ETOHtex)
   Ethanol [extracellular space] <=> Ethanol [periplasm]
   Genes: WP_074786267.1 or WP_083398095.1

20. Iron (II) transport via diffusion (extracellular to periplasm) (FE2tex)
   Fe2+ [extracellular space] <=> Fe2+ [periplasm]
   Genes: WP_074786267.1 or WP_083398095.1

21. Iron (III) transport via diffusion (extracellular to periplasm) (FE3tex)
   Fe3+ [extracellular space] <=> Fe3+ [periplasm]
   Genes: WP_074786267.1 or WP_083398095.1

22. Formate transport via diffusion (extracellular to periplasm) (FORtex)
   Formate [extracellular space] <=> Formate [periplasm]
   Genes: WP_074786267.1 or WP_083398095.1

23. Glycero-3-phosphocholine transport via diffusion (extracellular to periplasm) (G3PCtex)
   Sn-Glycero-3-phosphocholine [extracellular space] <=> Sn-Glycero-3-phosphocholine [periplasm]

24. Glycero-3-phospho-1-inositol transport via diffusion (extracellular to periplasm) (G3PItex)
   Sn-Glycero-3-phospho-1-inositol [extracellular space] <=> Sn-Glycero-3-phospho-1-inositol [periplasm]

25. Glycerophosphserine transport via diffusion (extracellular to periplasm) (G3PStex)
   Glycerophosphoserine [extracellular space] <=> Glycerophosphoserine [periplasm]

26. Glucose transport via diffusion (extracellular to periplasm) (GLCtex)
   D-Glucose [extracellular space] <=> D-Glucose [periplasm]

27. D-glucuronat transport via diffusion (extracellular to periplasm) (GLCURtex)
   D-Glucuronate [extracellular space] <=> D-Glucuronate [periplasm]
   Genes: WP_074786267.1 or WP_083398095.1

28. Glycine betaine transport via diffusion (extracellular to periplasm) (GLYBtex)
   Glycine betaine [extracellular space] <=> Glycine betaine [periplasm]

29. Glycerol-2-phosphate transport via diffusion (extracellular to periplasm) (GLYC2Ptex)
   Glycerol 2-phosphate [extracellular space] <=> Glycerol 2-phosphate [periplasm]

30. Glycerol transport via diffusion (extracellular to periplasm) (GLYCtex)
   Glycerol [extracellular space] <=> Glycerol [periplasm]
   Genes: WP_074786267.1 or WP_083398095.1

31. Glycine transport via diffusion (extracellular to periplasm) (GLYtex)
   Glycine [extracellular space] <=> Glycine [periplasm]

32. H2O transport via diffusion (extracellular to periplasm) (H2Otex)
   H2O [extracellular space] <=> H2O [periplasm]
   Genes: WP_050664166.1 or WP_074785800.1 or WP_074786267.1 or WP_074787754.1 or WP_083398095.1 (can also be spontaneous)

33. Hydrogen transport via diffusion (extracellular to periplasm) (H2tex)
   H2 [extracellular space] <=> H2 [periplasm]
   Genes: WP_074786267.1 or WP_083398095.1

34. L-histidine transport via diffusion (extracellular to periplasm) (HIStex)
   L-Histidine [extracellular space] <=> L-Histidine [periplasm]

35. Proton transport via diffusion (extracellular to periplasm) (Htex)
   H+ [extracellular space] <=> H+ [periplasm]
   Genes: WP_074786267.1 or WP_083398095.1

36. Hexanoate transport via diffusion (extracellular to periplasm) (HXAtex)
   Hexanoate (n-C6:0) [extracellular space] <=> Hexanoate (n-C6:0) [periplasm]

37. Hypoxanthine transport via diffusion (extracellular to periplasm) (HYXNtex)
   Hypoxanthine [extracellular space] <=> Hypoxanthine [periplasm]
   Genes: WP_074786267.1 or WP_083398095.1

38. L-isoleucine transport via diffusion (extracellular to periplasm) (ILEtex)
   L-Isoleucine [extracellular space] <=> L-Isoleucine [periplasm]
   Genes: WP_074786267.1 or WP_083398095.1

39. Potassium transport via diffusion (extracellular to periplasm) (Ktex)
   Potassium [extracellular space] <=> Potassium [periplasm]
   Genes: WP_074786267.1 or WP_083398095.1

40. L-leucine transport via diffusion (extracellular to periplasm) (LEUtex)
   L-Leucine [extracellular space] <=> L-Leucine [periplasm]
   Genes: WP_074786267.1 or WP_083398095.1

41. L-lysine transport via diffusion (extracellular to periplasm) (LYStex)
   L-Lysine [extracellular space] <=> L-Lysine [periplasm]
   Genes: WP_074786267.1 or WP_083398095.1

42. Methanol transport via diffusion (extracellular to periplasm) (MEOHtex)
   Methanol [extracellular space] <=> Methanol [periplasm]
   Genes: WP_074786267.1 or WP_083398095.1

43. L-methionine transport via diffusion (extracellular to periplasm) (METtex)
   L-Methionine [extracellular space] <=> L-Methionine [periplasm]

44. Magnesium (Mg+2) transport via diffusion (extracellular to periplasm) (MG2tex)
   Magnesium [extracellular space] <=> Magnesium [periplasm]
   Genes: WP_074786267.1 or WP_083398095.1

45. Manganese (Mn+2) transport via diffusion (extracellular to periplasm) (MNtex)
   Mn2+ [extracellular space] <=> Mn2+ [periplasm]
   Genes: WP_074786267.1 or WP_083398095.1

46. Molybdate transport via diffusion (extracellular to periplasm) (MOBDtex)
   Molybdate [extracellular space] <=> Molybdate [periplasm]
   Genes: WP_074786267.1 or WP_083398095.1

47. Methanesulfonate transport via diffusion (extracellular to periplasm) (MSO3tex)
   Methanesulfonate [extracellular space] <=> Methanesulfonate [periplasm]
   Genes: WP_074786267.1 or WP_083398095.1

48. Sodium transport via diffusion (extracellular to periplasm) (NAtex)
   Sodium [extracellular space] <=> Sodium [periplasm]
   Genes: WP_074786267.1 or WP_083398095.1

49. Ammonia transport via diffusion (extracellular to periplasm) (NH4tex)
   Ammonium [extracellular space] <=> Ammonium [periplasm]
   Genes: WP_074786267.1 or WP_083398095.1 (can also be spontaneous)

50. Nickel transport via diffusion (extracellular to periplasm) (NI2tex)
   Nickel [extracellular space] <=> Nickel [periplasm]
   Genes: WP_074786267.1 or WP_083398095.1

51. Nitrite transport via diffusion (extracellular to periplasm) (NO2tex)
   Nitrite [extracellular space] <=> Nitrite [periplasm]
   Genes: WP_074786267.1 or WP_083398095.1

52. Nitrate transport via diffusion (extracellular to periplasm) (NO3tex)
   Nitrate [extracellular space] <=> Nitrate [periplasm]
   Genes: WP_074786267.1 or WP_083398095.1

53. Octanoate transport via diffusion (extracellular to periplasm) (OCTAtex)
   Octanoate (n-C8:0) [extracellular space] <=> Octanoate (n-C8:0) [periplasm]

54. Phosphate transport via diffusion (extracellular to periplasm) (PItex)
   Phosphate [extracellular space] <=> Phosphate [periplasm]
   Genes: WP_074786267.1 or WP_083398095.1

55. Propionate transport via diffusion (PPAtex)
   Propionate (n-C3:0) [extracellular space] <=> Propionate (n-C3:0) [periplasm]
   Genes: WP_074786267.1 or WP_083398095.1

56. L-Prolinylglycine transport via diffusion (extracellular to periplasm) (PROGLYtex)
   L-Prolinylglycine [extracellular space] <=> L-Prolinylglycine [periplasm]

57. Pyruvate transport via diffusion (extracellular to periplasm) (PYRtex)
   Pyruvate [extracellular space] <=> Pyruvate [periplasm]
   Genes: WP_074786267.1 or WP_083398095.1

58. Ribose transport via diffusion (extracellular to periplasm) (RIBtex)
   D-Ribose [extracellular space] <=> D-Ribose [periplasm]

59. Sulfite transport via diffusion (extracellular to periplasm) (SO3tex)
   Sulfite [extracellular space] <=> Sulfite [periplasm]
   Genes: WP_074786267.1 or WP_083398095.1

60. Sulfate transport via diffusion (extracellular to periplasm) (SO4tex)
   Sulfate [extracellular space] <=> Sulfate [periplasm]
   Genes: WP_074786267.1 or WP_083398095.1

61. Taurine transport via diffusion (extracellular to periplasm) (TAURtex)
   Taurine [extracellular space] <=> Taurine [periplasm]
   Genes: WP_074786267.1 or WP_083398095.1

62. Urea transport via diffusion (extracellular to periplasm) (UREAtex)
   Urea [extracellular space] <=> Urea [periplasm]

63. L-valine transport via diffusion (extracellular to periplasm) (VALtex)
   L-Valine [extracellular space] <=> L-Valine [periplasm]
   Genes: WP_074786267.1 or WP_083398095.1

64. L-xylulose transport via diffusion (extracellular to periplasm) (XYLUtex)
   L-Xylulose [extracellular space] <=> L-Xylulose [periplasm]

65. Zinc (Zn+2) transport via diffusion (extracellular to periplasm) (Zn2tex)
   Zinc [extracellular space] <=> Zinc [periplasm]
   Genes: WP_074786267.1 or WP_083398095.1